A KEGG organism pathway
Organism: Rhizobium sullae (Prokaryotes > Bacteria > Alphaproteobacteria > Rhizobium)
Derived from the reference map by orthology, which does not show that the pathway is active here.

Reactions:
  L-Selenocysteine => L-Alanine + Hydrogen selenide. L-Selenocysteine + Reduced acceptor <=> Hydrogen selenide + L-Alanine + Acceptor (R03599, EC 4.4.1.16). Catalysed by cysteine desulfurase / selenocysteine lyase: N2599_07950.
  Hydrogen selenide => Selenophosphoric acid. ATP + Hydrogen selenide + H2O <=> AMP + Selenophosphoric acid + Orthophosphate (R03595, EC 2.7.9.3). Catalysed by selenide, water dikinase: selD (N2599_25555).
  L-Seryl-tRNA(Sec) + Selenophosphoric acid => L-Selenocysteinyl-tRNA(Sec). L-Seryl-tRNA(Sec) + Selenophosphoric acid <=> L-Selenocysteinyl-tRNA(Sec) + Orthophosphate (R08219, EC 2.9.1.1). Catalysed by L-seryl-tRNA(Ser) seleniumtransferase: selA (N2599_25580).
  Selenate => Adenylyl selenate. ATP + Selenate <=> Diphosphate + Adenylyl selenate (R04929, EC 2.7.7.4). Catalysed by bifunctional enzyme CysN/CysC: cysN (N2599_24395), nodQ (N2599_35170); sulfate adenylyltransferase subunit 1: cysN (N2599_02935); sulfate adenylyltransferase subunit 2: cysD (N2599_02940), cysD (N2599_24400), cysD (N2599_35165).
  L-Selenocystathionine => Selenohomocysteine. L-Selenocystathionine + H2O <=> Selenohomocysteine + Ammonia + Pyruvate (R04941, EC 4.4.1.13). Catalysed by cysteine-S-conjugate beta-lyase: N2599_09265, metC (N2599_33475).
  Selenohomocysteine => L-Selenomethionine. Selenohomocysteine + 5-Methyltetrahydropteroyltri-L-glutamate <=> L-Selenomethionine + Tetrahydropteroyltri-L-glutamate (R09365, EC 2.1.1.13). Catalysed by 5-methyltetrahydrofolate--homocysteine methyltransferase: metH (N2599_05000).
  L-Selenomethionine => Methaneselenol. L-Selenomethionine + H2O <=> Methaneselenol + Ammonia + 2-Oxobutanoate (R04770, EC 4.4.1.11). Catalysed by methionine-gamma-lyase: N2599_00925.
  L-Selenomethionine => Selenomethionyl-tRNA(Met). ATP + L-Selenomethionine + tRNA(Met) <=> AMP + Diphosphate + Selenomethionyl-tRNA(Met) (R04773, EC 6.1.1.10). Catalysed by methionyl-tRNA synthetase: metG (N2599_08480).
  Selenite => Hydrogen selenide. Hydrogen selenide + 3 NADP+ + 3 H2O <=> Selenite + 3 NADPH + 5 H+ (R03596, EC 1.8.1.9). Catalysed by thioredoxin reductase (NADPH): trxB (N2599_11105).
  Methylselenic acid => Methaneselenol. 2 NADPH + 2 H+ + Methylselenic acid <=> 2 NADP+ + 2 H2O + Methaneselenol (R09372, EC 1.8.1.9). Catalysed by thioredoxin reductase (NADPH): trxB.

This pathway is Selenocompound metabolism - Rhizobium sullae.
KEGG pathway rsul00450
Class: Metabolism > Metabolism of other amino acids
